Organism: Luteithermobacter gelatinilyticus MEBiC09520, genome GCF_005849285.1 (Alphaproteobacteria); 15 of 15 orthologous groups of one pathway present.

- AccA, Acetyl-CoA carboxylase alpha subunit (COG0825; EC 6.4.1.2): FE788_RS00135 (WP_138378749.1, 317 aa)
- AccB, Biotin carboxyl carrier protein (COG0511): FE788_RS07060 (WP_210414188.1, 152 aa)
- AccC, Biotin carboxylase (COG0439; EC 6.3.4.14): FE788_RS07055 (WP_138379966.1, 448 aa), FE788_RS08830 (WP_138380293.1, 363 aa)
- AccD, Acetyl-CoA carboxylase beta subunit (COG0777; EC 6.4.1.2): FE788_RS12060 (WP_138380873.1, 293 aa)
- FabD, Malonyl CoA-acyl carrier protein transacylase (COG0331; EC 2.3.1.39): FE788_RS07750 (WP_138380096.1, 316 aa)
- FabH, 3-oxoacyl-[acyl-carrier-protein] synthase III (COG0332; EC 2.3.1.41;EC 2.3.1.180): FE788_RS06695 (WP_138379901.1, 325 aa)
- FabG, 3-oxoacyl-[acyl-carrier-protein] reductase (COG1028; EC 1.1.1.100): FE788_RS00205 (WP_138378760.1, 257 aa), FE788_RS00560 (WP_138378819.1, 280 aa), FE788_RS00720 (WP_210414061.1, 255 aa), FE788_RS01120 (WP_138378911.1, 261 aa), FE788_RS01125 (WP_138378912.1, 264 aa), FE788_RS01560 (WP_138378990.1, 259 aa), FE788_RS02570 (WP_138379166.1, 276 aa), FE788_RS02655 (WP_138379181.1, 252 aa), FE788_RS04835 (WP_138379580.1, 254 aa), FE788_RS05505 (WP_138379702.1, 239 aa), FE788_RS05785 (WP_138379750.1, 254 aa), FE788_RS06730 (WP_138379907.1, 256 aa), FE788_RS07745 (WP_281277148.1, 246 aa), FE788_RS07805 (WP_138380105.1, 245 aa), FE788_RS09380 (WP_210413866.1, 257 aa), FE788_RS10770 (WP_138380644.1, 268 aa), FE788_RS11305 (WP_138380738.1, 252 aa), FE788_RS11320 (WP_138380741.1, 290 aa), FE788_RS11335 (WP_138380743.1, 261 aa), FE788_RS11350 (WP_138380746.1, 293 aa), FE788_RS11440 (WP_210413944.1, 264 aa), FE788_RS12315 (WP_138380922.1, 240 aa), FE788_RS13255 (WP_138381091.1, 316 aa), FE788_RS13470 (WP_138381128.1, 261 aa)
- FabA, 3-hydroxymyristoyl/3-hydroxydecanoyl-[acyl carrier protein] dehydratase (COG0764; EC 4.2.1.59): FE788_RS07910 (WP_138380124.1, 154 aa)
- FabI, Enoyl-[acyl-carrier-protein] reductase (COG0623; EC 1.3.1.9): FE788_RS00175 (WP_210414041.1, 255 aa), FE788_RS02620 (WP_138379174.1, 273 aa)
- FabB, 3-oxoacyl-[acyl-carrier-protein] synthase (COG0304; EC 2.3.1.41): FE788_RS07735 (WP_138380094.1, 420 aa)
- PaaJ, Acetyl-CoA acetyltransferase (COG0183; EC 2.3.1.9): FE788_RS00305 (WP_138378776.1, 401 aa), FE788_RS05485 (WP_138379698.1, 394 aa), FE788_RS05515 (WP_138379704.1, 393 aa), FE788_RS09430 (WP_138380399.1, 400 aa), FE788_RS09435 (WP_138380400.1, 410 aa), FE788_RS09970 (WP_138380499.1, 401 aa), FE788_RS10050 (WP_138380514.1, 402 aa), FE788_RS11325 (WP_138380742.1, 400 aa), FE788_RS11355 (WP_138380747.1, 383 aa), FE788_RS12310 (WP_138380921.1, 391 aa)
- FadB, 3-hydroxyacyl-CoA dehydrogenase (COG1250; EC 1.1.1.35): FE788_RS00300 (WP_138378775.1, 717 aa), FE788_RS01930 (WP_138379053.1, 290 aa), FE788_RS04220 (WP_138379470.1, 336 aa), FE788_RS09960 (WP_138380497.1, 505 aa)
- CaiD, Enoyl-CoA hydratase/carnithine racemase (COG1024; EC 4.2.1.17;EC 4.2.1.149): FE788_RS00300 (WP_138378775.1, 717 aa), FE788_RS00650 (WP_138378835.1, 272 aa), FE788_RS00730 (WP_210414062.1, 269 aa), FE788_RS01485 (WP_138378977.1, 258 aa), FE788_RS01860 (WP_138379040.1, 351 aa), FE788_RS08900 (WP_138380306.1, 254 aa), FE788_RS09955 (WP_138380496.1, 263 aa), FE788_RS09980 (WP_138380501.1, 258 aa), FE788_RS11370 (WP_138380750.1, 253 aa), FE788_RS11380 (WP_138380752.1, 301 aa), FE788_RS12215 (WP_138380903.1, 268 aa)
- CaiA, Acyl-CoA dehydrogenase (COG1960; EC 1.3.99.-): FE788_RS00310 (WP_138378777.1, 596 aa), FE788_RS00705 (WP_138378843.1, 393 aa), FE788_RS00735 (WP_138378849.1, 391 aa), FE788_RS01865 (WP_138379041.1, 378 aa), FE788_RS02565 (WP_138379165.1, 598 aa), FE788_RS02850 (WP_281277179.1, 407 aa), FE788_RS02990 (WP_138379244.1, 547 aa), FE788_RS05695 (WP_138379737.1, 564 aa), FE788_RS05780 (WP_138379749.1, 400 aa), FE788_RS06720 (WP_138379905.1, 419 aa), FE788_RS09015 (WP_138380328.1, 393 aa), FE788_RS11340 (WP_138380744.1, 395 aa), FE788_RS11345 (WP_138380745.1, 390 aa), FE788_RS11360 (WP_138380748.1, 342 aa), FE788_RS11365 (WP_138380749.1, 388 aa), FE788_RS11420 (WP_138380760.1, 387 aa), FE788_RS12200 (WP_138380900.1, 388 aa)
- AcpP, Acyl carrier protein (COG0236): FE788_RS06150 (WP_138379812.1, 83 aa), FE788_RS07740 (WP_138380095.1, 77 aa), FE788_RS08555 (WP_138380242.1, 83 aa)

Pathway or system: Fatty acids biosynthesis.
